Organism: Geosporobacter ferrireducens. Proteins placed by automatic annotation (unreviewed entries).

Sub-pathway: FMN from riboflavin (ATP route)
Step 1 of 1: riboflavin kinase (EC 2.7.1.26); FAD synthase (EC 2.7.7.2). Genes: Gferi_00700 (A0A1D8GBF5)
  riboflavin + ATP = FMN + ADP + H(+) [RHEA:14357]
  FMN + ATP + H(+) = FAD + diphosphate [RHEA:17237]

Pathway: FMN biosynthesis (cofactor biosynthesis) in Geosporobacter ferrireducens.
